One subsystem of EMBL GEMs Hugenholtzia roseola DSM 9546, a genome-scale metabolic model of Hugenholtzia roseola DSM 9546: 15 reactions and 13 genes.
The model file names no subsystems; reactions are grouped by the subsystem or pathway that their identifiers have in BiGG, VMH, KEGG or MetaCyc, so a group may be only a fragment of its pathway.

reaction | equation | compartment | EC | gene rule | PMID
Allantoate amidinohydrolase  reversible | Allantoate + H2O <=> (-)-Ureidoglycolate + Urea | cytosol | 3.5.3.4 | - | -
N-Formyl-L-glutamate amidohydrolase | H2O + N-Formyl-L-glutamate => Formate + L-Glutamate + 2 H+ | cytosol | 3.5.1.68 | - | -
Histidinol-phosphate transaminase | L-Glutamate + 3-(Imidazol-4-yl)-2-oxopropyl phosphate => 2-Oxoglutarate + L-Histidinol phosphate | cytosol | 2.6.1.9 | WP_027003039.1 | -
Histidinol-phosphatase | H2O + L-Histidinol phosphate => L-Histidinol + Phosphate | cytosol | 3.1.3.15 | WP_035757617.1 or WP_051203533.1 | -
Histidinol dehydrogenase | H2O + L-Histidinol + 2 Nicotinamide adenine dinucleotide => 3 H+ + L-Histidine + 2 Nicotinamide adenine dinucleotide - reduced | cytosol | 1.1.1.23 | WP_027002555.1 | -
Histidase r | L-Histidine => Ammonium + Urocanate | cytosol | 4.3.1.3 | WP_035756053.1 | -
Urocanase | H2O + Urocanate => 4-Imidazolone-5-propanoate | cytosol | 4.2.1.49 | WP_035757378.1 | -
Imidazolonepropionase | H2O + 4-Imidazolone-5-propanoate => H+ + N-Formimidoyl-L-glutamate | cytosol | 3.5.2.7 | WP_027003586.1 | -
Phosphoribosylpyrophosphate synthetase | ATP + Alpha-D-Ribose 5-phosphate <=> AMP + H+ + 5-Phospho-alpha-D-ribose 1-diphosphate | cytosol | 2.7.6.1 | WP_027001428.1 or WP_027001625.1 | -
ATP phosphoribosyltransferase | ATP + 5-Phospho-alpha-D-ribose 1-diphosphate => Diphosphate + 1-(5-Phosphoribosyl)-ATP | cytosol | 2.4.2.17 | WP_027002408.1 | -
Phosphoribosyl-ATP pyrophosphatase | H2O + 1-(5-Phosphoribosyl)-ATP => H+ + Diphosphate + 1-(5-Phosphoribosyl)-AMP | cytosol | 3.6.1.31 | WP_027002555.1 or WP_027003294.1 | -
Phosphoribosyl-AMP cyclohydrolase | H2O + 1-(5-Phosphoribosyl)-AMP => 1-(5-Phosphoribosyl)-5-[(5-phosphoribosylamino)methylideneamino]imidazole-4-carboxamide | cytosol | 3.5.4.19 | WP_027002555.1 or WP_027003294.1 | -
1-(5-phosphoribosyl)-5-[(5-phosphoribosylamino)methylideneamino)imidazole-4-carboxamide isomerase | 1-(5-Phosphoribosyl)-5-[(5-phosphoribosylamino)methylideneamino]imidazole-4-carboxamide <=> 5-[(5-phospho-1-deoxyribulos-1-ylamino)methylideneamino]-1-(5-phosphoribosyl)imidazole-4-carboxamide | cytosol | 5.3.1.16 | WP_035756178.1 | -
Imidazole-glycerol-3-phosphate synthase | L-Glutamine + 5-[(5-phospho-1-deoxyribulos-1-ylamino)methylideneamino]-1-(5-phosphoribosyl)imidazole-4-carboxamide => 5-Amino-1-(5-Phospho-D-ribosyl)imidazole-4-carboxamide + D-erythro-1-(Imidazol-4-yl)glycerol 3-phosphate + L-Glutamate + H+ | cytosol | 4.1.3.- | WP_027001426.1 | -
Imidazoleglycerol-phosphate dehydratase | D-erythro-1-(Imidazol-4-yl)glycerol 3-phosphate => H2O + 3-(Imidazol-4-yl)-2-oxopropyl phosphate | cytosol | 4.2.1.19 | WP_035757617.1 | -

Subsystem: Histidine metabolism